A KEGG organism pathway
Organism: Amphritea japonica (Prokaryotes > Bacteria > other Gammaproteobacteria > Amphritea)
Genes are placed on KEGG's reference pathway by orthology. The organism may not use every step.

Reaction sequence 1 (genes listed for only part of it):
Step 1: Pyruvate => (R)-2-Methylmalate. Reaction R07399. No gene is listed for this step.
Step 2: (R)-2-Methylmalate <=> 2-Methylmaleate. (R)-2-Methylmalate <=> 2-Methylmaleate + H2O (R03896, EC 4.2.1.35). Catalysed by 3-isopropylmalate/(R)-2-methylmalate dehydratase large subunit: leuC (AMJAP_1799); 3-isopropylmalate/(R)-2-methylmalate dehydratase small subunit: leuD (AMJAP_1798).
Step 3: 2-Methylmaleate <=> D-erythro-3-Methylmalate. 2-Methylmaleate + H2O <=> D-erythro-3-Methylmalate (R03898, EC 4.2.1.35). Catalysed by 3-isopropylmalate/(R)-2-methylmalate dehydratase large subunit: leuC; 3-isopropylmalate/(R)-2-methylmalate dehydratase small subunit: leuD.
Step 4: D-erythro-3-Methylmalate <=> 2-Oxobutanoate. 2-Oxobutanoate + CO2 + NADH + H+ <=> D-erythro-3-Methylmalate + NAD+ (R00994, EC 1.1.1.85). Catalysed by 3-isopropylmalate dehydrogenase: leuB (AMJAP_1797).

Further reactions:
Pyruvate => Parapyruvate. Parapyruvate <=> 2 Pyruvate (R00008, EC 4.1.3.17). Catalysed by 4-hydroxy-4-methyl-2-oxoglutarate aldolase: ligK (AMJAP_1187).
Pyruvate => (S)-2-Acetolactate. (S)-2-Acetolactate + CO2 <=> 2 Pyruvate (R00226, EC 2.2.1.6). Catalysed by acetolactate synthase I/II/III large subunit: ilvB (AMJAP_3062); acetolactate synthase I/III small subunit: ilvH (AMJAP_3061).
Itaconate <=> Itaconyl-CoA. ATP + Itaconate + CoA <=> ADP + Orthophosphate + Itaconyl-CoA (R02404, EC 6.2.1.5). Catalysed by succinyl-CoA synthetase alpha subunit: sucD (AMJAP_1387); succinyl-CoA synthetase beta subunit: sucC (AMJAP_1386).

This pathway is C5-Branched dibasic acid metabolism - Amphritea japonica.
KEGG pathway ajp00660
Class: Metabolism > Carbohydrate metabolism
